Organism: Marinobacter orientalis. Proteins placed by automatic annotation (unreviewed entries).

Sub-pathway: 5-aminolevulinate from L-glutamyl-tRNA(Glu)
Step 1 of 2: glutamyl-tRNA reductase (EC 1.2.1.70). Genes: hemA (HIU99_10915, A0A7Y0WSS4)
  (S)-4-amino-5-oxopentanoate + tRNA(Glu) + NADP(+) = L-glutamyl-tRNA(Glu) + NADPH + H(+) [RHEA:12344]
Step 2 of 2: glutamate-1-semialdehyde 2,1-aminomutase (EC 5.4.3.8). Genes: hemL (HIU99_06960, A0A7Y0WRW3)
  (S)-4-amino-5-oxopentanoate = 5-aminolevulinate [RHEA:14265]

Sub-pathway: coproporphyrinogen-III from 5-aminolevulinate
Step 1 of 4: porphobilinogen synthase (EC 4.2.1.24). Genes: hemB (HIU99_02535, A0A7Y0NK17)
  2 5-aminolevulinate = porphobilinogen + 2 H2O + H(+) [RHEA:24064]
Step 2 of 4: hydroxymethylbilane synthase (EC 2.5.1.61). Genes: hemC (HIU99_06480, A0A7Y0RBL1)
  4 porphobilinogen + H2O = hydroxymethylbilane + 4 NH4(+) [RHEA:13185]
Step 3 of 4: uroporphyrinogen-III synthase (EC 4.2.1.75). Genes: HIU99_06475 (A0A7Y0RBL6)
  hydroxymethylbilane = uroporphyrinogen III + H2O [RHEA:18965]
Step 4 of 4: uroporphyrinogen decarboxylase (EC 4.1.1.37). Genes: hemE (HIU99_16860, A0A7Y0RFG3)
  uroporphyrinogen III + 4 H(+) = coproporphyrinogen III + 4 CO2 [RHEA:19865]

Sub-pathway: protoporphyrinogen-IX from coproporphyrinogen-III (AdoMet route)
Step 1 of 1: coproporphyrinogen dehydrogenase (EC 1.3.98.3). Genes: hemN (HIU99_00495, A0A7Y0NIG6)
  coproporphyrinogen III + 2 S-adenosyl-L-methionine = protoporphyrinogen IX + 2 5'-deoxyadenosine + 2 L-methionine + 2 CO2 [RHEA:15425]

Sub-pathway: protoporphyrinogen-IX from coproporphyrinogen-III (O2 route)
Step 1 of 1: coproporphyrinogen oxidase (EC 1.3.3.3). Genes: hemF (HIU99_04270, A0A7Y0RB95)
  coproporphyrinogen III + O2 + 2 H(+) = protoporphyrinogen IX + 2 CO2 + 2 H2O [RHEA:18257]

Sub-pathway: protoporphyrin-IX from protoporphyrinogen-IX
Step 1 of 1. Genes: hemJ (HIU99_06975, A0A7Y0WRZ8)
  protoporphyrinogen IX + 3 A = protoporphyrin IX + 3 AH2 [RHEA:62000]

Pathway: protoporphyrin-IX biosynthesis (porphyrin-containing compound metabolism) in Marinobacter orientalis.
